One subsystem of Path2Models BMID000000141515, a genome-scale metabolic model of Vulcanisaeta distributa (strain DSM 14429 / JCM 11212 / NBRC 100878 / IC-017): 4 reactions and 4 genes.
The model assigns no subsystems; reactions are grouped by the KEGG pathway of their KEGG reaction, so a group may be only a fragment of its pathway. Arrows are two-way because the pipeline did not curate directions.

1. 5,10-Methylenetetrahydrofolate:glycine hydroxymethyltransferase, EC 2.1.2.1
   (6R)-5,10-methylenetetrahydrofolate + H2O + glycine <-> L-serine + (6S)-5,6,7,8-tetrahydrofolate  (intracellular)
   Genes: glyA [Vdis_1520] or MetaCyc_GHT7_1545_MONOMER

2. (5-Glutamyl)-peptide:amino-acid 5-glutamyltransferase, EC 2.3.2.2
   H2O + gamma-Glutamyl-beta-cyanoalanine <-> H(+) + 3-cyano-L-alaninate + L-glutamate  (intracellular)
   Genes: VDIS_RS00150 [Vdis_0031]

3. gamma-Glutamyl-beta-aminopropiononitrile amidohydrolase, EC 2.3.2.2
   H2O + gamma-glutamyl-beta-aminopropiononitrile <-> β-aminopropionitrile + L-glutamate  (intracellular)
   Genes: VDIS_RS00150 [Vdis_0031]

4. Formamide amidohydrolase, EC 3.5.1.49
   formamide + H2O <-> NH4(+) + formate  (intracellular)
   Genes: MetaCyc_GHT7_1713_MONOMER

Genes: glyA, MetaCyc_GHT7_1545_MONOMER, VDIS_RS00150, MetaCyc_GHT7_1713_MONOMER

Subsystem: Cyanoamino acid metabolism